One subsystem of EMBL GEMs Reichenbachiella faecimaris DSM 26133, a genome-scale metabolic model of Reichenbachiella faecimaris DSM 26133: 3 reactions and 3 genes.
The model file names no subsystems; reactions are grouped by the subsystem or pathway that their identifiers have in BiGG, VMH, KEGG or MetaCyc, so a group may be only a fragment of its pathway.

1. ACP1 FMN, EC 3.1.3.2
   FMN + H2O → Phosphate + Riboflavin  (cytosol)
   Genes: WP_084371937.1

2. GTP cyclohydrolase II
   GTP + 3 H2O → Formate + 2 H+ + Diphosphate + 2 5 Diamino 6 hydroxy 4 5 phosphoribosylamino pyrimidine  (cytosol)
   Genes: WP_084370712.1

3. Diaminohydroxyphosphoribosylaminopyrimidine deaminase
   H+ + H2O + 2 5 Diamino 6 hydroxy 4 5 phosphoribosylamino pyrimidine → 5-Amino-6-(5'-phosphoribosylamino)uracil + Ammonium  (cytosol)
   Genes: WP_084373423.1

Subsystem: Riboflavin metabolism